A KEGG organism pathway
Organism: Corynebacterium variabile (Prokaryotes > Bacteria > Actinomycetota > Corynebacterium)
Projected from a reference pathway through KEGG orthologs, so not all of it need apply to this organism.

[Reactions]
  epsilon-Caprolactone => 6-Hydroxyhexanoic acid. epsilon-Caprolactone + H2O <=> 6-Hydroxyhexanoic acid (R03751, EC 3.1.1.83). Catalysed by epsilon-lactone hydrolase: CVAR_0330.
  5-Carboxy-2-pentenoyl-CoA => (3S)-3-Hydroxyadipyl-CoA. 5-Carboxy-2-pentenoyl-CoA + H2O <=> (3S)-3-Hydroxyadipyl-CoA (R06942, EC 4.2.1.17). Catalysed by enoyl-CoA hydratase: echA3 (CVAR_3049); 3-hydroxyacyl-CoA dehydrogenase / enoyl-CoA hydratase / 3-hydroxybutyryl-CoA epimerase: fadB1 (CVAR_0287).
  (3S)-3-Hydroxyadipyl-CoA => 3-Oxoadipyl-CoA. (3S)-3-Hydroxyadipyl-CoA + NAD+ <=> 3-Oxoadipyl-CoA + NADH + H+ (R06941, EC 1.1.1.157, 1.1.1.35). Catalysed by 3-hydroxyacyl-CoA dehydrogenase: fadB4 (CVAR_1037); 3-hydroxyacyl-CoA dehydrogenase / enoyl-CoA hydratase / 3-hydroxybutyryl-CoA epimerase: fadB1.
  Cyclohexane => Cyclohexanol. Cyclohexane + Oxygen + NADH + H+ <=> Cyclohexanol + NAD+ + H2O (R06945, EC 1.14.15.3). Catalysed by alkane 1-monooxygenase: alkB (CVAR_0139).

Name of this pathway: Caprolactam degradation - Corynebacterium variabile
KEGG pathway cva00930
Class: Metabolism > Xenobiotics biodegradation and metabolism
